Pathway: Cornified envelope formation - Chitinophaga caeni
KEGG pathway cbae04382
Organism: Chitinophaga caeni (Prokaryotes > Bacteria > Bacteroidota > Chitinophaga)
The steps and any description are KEGG's general ones. This genome's genes are matched to them by orthology.
Class: Organismal Systems > Development and regeneration

## Genes
COR50_02560: glucosylceramidase [K01201; EC 3.2.1.45]
COR50_02565: glycosyl hydrolase [K01201; EC 3.2.1.45]
COR50_18005: glucosylceramidase [K01201; EC 3.2.1.45]
COR50_05375: aminopeptidase [K01372; EC 3.4.22.40]
COR50_20955: aminopeptidase [K01372; EC 3.4.22.40]
hutH (COR50_21045): histidine ammonia-lyase [K01745; EC 4.3.1.3]
